One subsystem of EMBL GEMs Novibacillus thermophilus SG 1, a genome-scale metabolic model of Novibacillus thermophilus SG 1: 114 reactions and 45 genes.
The model file names no subsystems; reactions are grouped by the subsystem or pathway that their identifiers have in BiGG, VMH, KEGG or MetaCyc, so a group may be only a fragment of its pathway.

1. 1,2 diacylglycerol transport via flipping (periplasm to cytoplasm, n-C12:0)
   1,2-Diacyl-sn-glycerol (didodecanoyl, n-C12:0) [periplasm] => 1,2-Diacyl-sn-glycerol (didodecanoyl, n-C12:0) [cytosol]

2. 1,2 diacylglycerol transport via flipping (periplasm to cytoplasm, n-C14:0)
   1,2-Diacyl-sn-glycerol (ditetradecanoyl, n-C14:0) [periplasm] => 1,2-Diacyl-sn-glycerol (ditetradecanoyl, n-C14:0) [cytosol]

3. 1,2 diacylglycerol transport via flipping (periplasm to cytoplasm, n-C16:0)
   1,2-Diacyl-sn-glycerol (dihexadecanoyl, n-C16:0) [periplasm] => 1,2-Diacyl-sn-glycerol (dihexadecanoyl, n-C16:0) [cytosol]

4. 1,2 diacylglycerol transport via flipping (periplasm to cytoplasm, n-C16:1)
   1,2-Diacyl-sn-glycerol (dihexadec-9-enoyl, n-C16:1) [periplasm] => 1,2-Diacyl-sn-glycerol (dihexadec-9-enoyl, n-C16:1) [cytosol]

5. 1,2 diacylglycerol transport via flipping (periplasm to cytoplasm, n-C18:0)
   1,2-Diacyl-sn-glycerol (dioctadecanoyl, n-C18:0) [periplasm] => 1,2-Diacyl-sn-glycerol (dioctadecanoyl, n-C18:0) [cytosol]

6. 1,2 diacylglycerol transport via flipping (periplasm to cytoplasm, n-C18:1)
   1,2-Diacyl-sn-glycerol (dioctadec-11-enoyl, n-C18:1) [periplasm] => 1,2-Diacyl-sn-glycerol (dioctadec-11-enoyl, n-C18:1) [cytosol]

7. 2-Acyl-sn-glycero-3-phosphatidate (n-C14:1) transporter via facilitated diffusion (periplasm)
   2-tetradec-7-enoyl-sn-glycerol 3-phosphate [periplasm] => 2-tetradec-7-enoyl-sn-glycerol 3-phosphate [cytosol]

8. 2-Acyl-sn-glycero-3-phosphoethanolamine (n-C12:0) transporter via facilitated diffusion (periplasm)
   2-Acyl-sn-glycero-3-phosphoethanolamine (n-C12:0) [periplasm] => 2-Acyl-sn-glycero-3-phosphoethanolamine (n-C12:0) [cytosol]

9. 2-Acyl-sn-glycero-3-phosphoethanolamine (n-C14:0) transporter via facilitated diffusion (periplasm)
   2-Acyl-sn-glycero-3-phosphoethanolamine (n-C14:0) [periplasm] => 2-Acyl-sn-glycero-3-phosphoethanolamine (n-C14:0) [cytosol]

10. 2-Acyl-sn-glycero-3-phosphoethanolamine (n-C14:1) transporter via facilitated diffusion (periplasm)
   2-Acyl-sn-glycero-3-phosphoethanolamine (n-C14:1) [periplasm] => 2-Acyl-sn-glycero-3-phosphoethanolamine (n-C14:1) [cytosol]

11. 2-Acyl-sn-glycero-3-phosphoethanolamine (n-C16:0) transporter via facilitated diffusion (periplasm)
   2-Acyl-sn-glycero-3-phosphoethanolamine (n-C16:0) [periplasm] => 2-Acyl-sn-glycero-3-phosphoethanolamine (n-C16:0) [cytosol]

12. 2-Acyl-sn-glycero-3-phosphoethanolamine (n-C16:1) transporter via facilitated diffusion (periplasm)
   2-Acyl-sn-glycero-3-phosphoethanolamine (n-C16:1) [periplasm] => 2-Acyl-sn-glycero-3-phosphoethanolamine (n-C16:1) [cytosol]

13. 2-Acyl-sn-glycero-3-phosphoethanolamine (n-C18:0) transporter via facilitated diffusion (periplasm)
   2-Acyl-sn-glycero-3-phosphoethanolamine (n-C18:0) [periplasm] => 2-Acyl-sn-glycero-3-phosphoethanolamine (n-C18:0) [cytosol]

14. 2-Acyl-sn-glycero-3-phosphoethanolamine (n-C18:1) transporter via facilitated diffusion (periplasm)
   2-Acyl-sn-glycero-3-phosphoethanolamine (n-C18:1) [periplasm] => 2-Acyl-sn-glycero-3-phosphoethanolamine (n-C18:1) [cytosol]

15. 2-Acyl-sn-glycero-3-phosphoglycerol (n-C12:0) transporter via facilitated diffusion (periplasm)
   2-Acyl-sn-glycero-3-phosphoglycerol (n-C12:0) [periplasm] => 2-Acyl-sn-glycero-3-phosphoglycerol (n-C12:0) [cytosol]

16. 2-Acyl-sn-glycero-3-phosphoglycerol (n-C14:0) transporter via facilitated diffusion (periplasm)
   2-Acyl-sn-glycero-3-phosphoglycerol (n-C14:0) [periplasm] => 2-Acyl-sn-glycero-3-phosphoglycerol (n-C14:0) [cytosol]

17. 2-Acyl-sn-glycero-3-phosphoglycerol (n-C16:0) transporter via facilitated diffusion (periplasm)
   2-Acyl-sn-glycero-3-phosphoglycerol (n-C16:0) [periplasm] => 2-Acyl-sn-glycero-3-phosphoglycerol (n-C16:0) [cytosol]

18. 2-Acyl-sn-glycero-3-phosphoglycerol (n-C16:1) transporter via facilitated diffusion (periplasm)
   2-Acyl-sn-glycero-3-phosphoglycerol (n-C16:1) [periplasm] => 2-Acyl-sn-glycero-3-phosphoglycerol (n-C16:1) [cytosol]

19. 2-Acyl-sn-glycero-3-phosphoglycerol (n-C18:0) transporter via facilitated diffusion (periplasm)
   2-Acyl-sn-glycero-3-phosphoglycerol (n-C18:0) [periplasm] => 2-Acyl-sn-glycero-3-phosphoglycerol (n-C18:0) [cytosol]

20. 2-Acyl-sn-glycero-3-phosphoglycerol (n-C18:1) transporter via facilitated diffusion (periplasm)
   2-Acyl-sn-glycero-3-phosphoglycerol (n-C18:1) [periplasm] => 2-Acyl-sn-glycero-3-phosphoglycerol (n-C18:1) [cytosol]

21. 2DHGLCNkt tpp
   H+ [periplasm] + 2-Dehydro-D-gluconate [periplasm] => H+ [cytosol] + 2-Dehydro-D-gluconate [cytosol]

22. 3,4DHBZ1t LPAREN pp RPAREN
   H+ [periplasm] + 3,4-Dihydroxybenzoate [periplasm] <=> H+ [cytosol] + 3,4-Dihydroxybenzoate [cytosol]

23. 3OXOADPt LPAREN pp RPAREN
   H+ [periplasm] + 3-Oxoadipate [periplasm] <=> H+ [cytosol] + 3-Oxoadipate [cytosol]

24. 4-hydroxybenzoaldehyde transport in via proton symport  (periplasm)
   H+ [periplasm] + 4-Hydroxybenzaldehyde [periplasm] => H+ [cytosol] + 4-Hydroxybenzaldehyde [cytosol]

25. 4 hydroxyphenylacetate transport in via proton symport periplasm
   H+ [periplasm] + 4-Hydroxyphenylacetate [periplasm] => H+ [cytosol] + 4-Hydroxyphenylacetate [cytosol]
   Genes: WP_077719946.1

26. 4-hydroxy-L-threonine transport
   H+ [periplasm] + 4-Hydroxy-L-threonine [periplasm] <=> 4-Hydroxy-L-threonine [cytosol] + H+ [cytosol]

27. Acetoacetate transport via proton symport  (periplasm)
   Acetoacetate [periplasm] + H+ [periplasm] <=> Acetoacetate [cytosol] + H+ [cytosol]
   Genes: WP_077721356.1

28. N-Acetyl-D-glucosamine transport via PEP:Pyr PTS  (periplasm)
   Phosphoenolpyruvate [cytosol] + N-Acetyl-D-glucosamine [periplasm] => N-Acetyl-D-glucosamine 6-phosphate [cytosol] + Pyruvate [cytosol]
   Genes: WP_077719967.1 and WP_077720895.1

29. Pyruvate reversible transport via proton symport (periplasm)
   H+ [periplasm] + Pyruvate [periplasm] <=> H+ [cytosol] + Pyruvate [cytosol]

30. Na+/Acetate symport (periplasm)
   Acetate [periplasm] + Sodium [periplasm] <=> Acetate [cytosol] + Sodium [cytosol]

31. D-alanyl-D-alanine (DalaDala) transport via ABC system (periplasm)
   ATP [cytosol] + H2O [cytosol] + D-Alanyl-D-alanine [periplasm] => ADP [cytosol] + D-Alanyl-D-alanine [cytosol] + H+ [cytosol] + Phosphate [cytosol]

32. L-aspartate transport in via proton symport (periplasm)
   L-Aspartate [periplasm] + H+ [periplasm] => L-Aspartate [cytosol] + H+ [cytosol]
   Genes: WP_077718908.1 or WP_077721440.1

33. Butanol transport via proton symport (periplasm)
   H+ [periplasm] + Butanol [periplasm] <=> H+ [cytosol] + Butanol [cytosol]

34. Butyrate transport via proton symport, reversible (periplasm)
   Butyrate (n-C4:0) [periplasm] + H+ [periplasm] <=> Butyrate (n-C4:0) [cytosol] + H+ [cytosol]
   Genes: WP_077721356.1

35. Calcium transport via ABC system (periplasm), EC 3.6.3.8
   ATP [cytosol] + H2O [cytosol] + Calcium [periplasm] => ADP [cytosol] + Calcium [cytosol] + H+ [cytosol] + Phosphate [cytosol]

36. Cellobiose transport via PEPPyr PTS
   Phosphoenolpyruvate [cytosol] + Cellobiose [extracellular space] => Pyruvate [cytosol] + 6pgg c [cytosol]
   Genes: (WP_077718779.1 and WP_077720069.1 and WP_077720895.1) or (WP_077718778.1 and WP_077718779.1 and WP_077718781.1 and WP_077720069.1 and WP_077720895.1)

37. CO2 transporter via diffusion (periplasm)
   CO2 [periplasm] <=> CO2 [cytosol]
   Genes: none (spontaneous)

38. L-carnitine outward transport (H+ antiport)
   L-Carnitine [periplasm] + H+ [periplasm] <=> L-Carnitine [cytosol] + H+ [cytosol]
   Genes: WP_077719831.1

39. Chromate transport via ABC system (periplasm)
   ATP [cytosol] + H2O [cytosol] + Chromate [periplasm] => ADP [cytosol] + H+ [cytosol] + Phosphate [cytosol] + Chromate [cytosol]

40. Crotonobetaine transport via ABC system (periplasm)
   ATP [cytosol] + H2O [cytosol] + Crotonobetaine [periplasm] => ADP [cytosol] + Crotonobetaine [cytosol] + H+ [cytosol] + Phosphate [cytosol]

41. Cronobetaine outward transport (H+ antiport)
   Crotonobetaine [periplasm] + H+ [periplasm] <=> Crotonobetaine [cytosol] + H+ [cytosol]
   Genes: WP_077719831.1

42. D-arabinose transport via proton antiport (periplasm)
   H+ [periplasm] + D Arabinose [cytosol] => H+ [cytosol] + D Arabinose [periplasm]
   Genes: WP_077720330.1

43. Ethanol reversible transport via diffusion (periplasm)
   Ethanol [periplasm] <=> Ethanol [cytosol]
   Genes: none (spontaneous)

44. Fatty-acid--CoA ligase (isovalerate transport via vectoral Co-A coupling)
   ATP [cytosol] + CoA [cytosol] + H+ [periplasm] + 3-Methylbutanoic acid [periplasm] => AMP [cytosol] + H+ [cytosol] + Diphosphate [cytosol] + Isovaleryl-CoA [cytosol]

45. Iron (II) transport via ABC system (GTP) (periplasm)
   GTP [cytosol] + H2O [cytosol] + Fe2+ [periplasm] => Fe2+ [cytosol] + GDP [cytosol] + H+ [cytosol] + Phosphate [cytosol]
   Genes: WP_077719186.1

46. Iron (III) transport via ABC system (GTP) (periplasm)
   GTP [cytosol] + H2O [cytosol] + Fe3+ [periplasm] => Fe3+ [cytosol] + GDP [cytosol] + H+ [cytosol] + Phosphate [cytosol]
   Genes: WP_077719186.1

47. L-galactonate transport via proton symport (periplasm)
   L-Galactonate [periplasm] + H+ [periplasm] => L-Galactonate [cytosol] + H+ [cytosol]
   Genes: WP_077719356.1

48. D-galactose transport in via proton symport (periplasm)
   D-Galactose [periplasm] + H+ [periplasm] => D-Galactose [cytosol] + H+ [cytosol]

49. D-glucose transport via ABC system (periplasm), EC 3.6.3.17
   ATP [cytosol] + H2O [cytosol] + D-Glucose [periplasm] => ADP [cytosol] + D-Glucose [cytosol] + H+ [cytosol] + Phosphate [cytosol]
   Genes: WP_077718795.1 and WP_077721236.1 and WP_077721237.1 and WP_077721347.1

50. D-glucuronate transport via proton symport, reversible (periplasm)
   D-Glucuronate [periplasm] + H+ [periplasm] <=> D-Glucuronate [cytosol] + H+ [cytosol]

51. L-glutamate transport via proton symport, reversible (periplasm)
   L-Glutamate [periplasm] + H+ [periplasm] <=> L-Glutamate [cytosol] + H+ [cytosol]
   Genes: WP_077718908.1 or WP_077721440.1

52. Glycine betaine transport via proton symport (periplasm)
   Glycine betaine [periplasm] + H+ [periplasm] => Glycine betaine [cytosol] + H+ [cytosol]
   Genes: WP_077719831.1

53. Glycerol transport via channel (periplasm)
   Glycerol [cytosol] <=> Glycerol [periplasm]
   Genes: none (spontaneous)

54. Guanine transport via diffusion (periplasm)
   Guanine [periplasm] <=> Guanine [cytosol]

55. H2O transport via diffusion (periplasm)
   H2O [periplasm] <=> H2O [cytosol]
   Genes: none (spontaneous)

56. Hydrogen transport diffusion (periplasm)
   H2 [periplasm] <=> H2 [cytosol]
   Genes: none (spontaneous)

57. Hexanoate transport via proton symport, reversible (periplasm)
   H+ [periplasm] + Hexanoate (n-C6:0) [periplasm] <=> H+ [cytosol] + Hexanoate (n-C6:0) [cytosol]
   Genes: WP_077721356.1

58. Hypoxanthine transport (periplasm)
   Hypoxanthine [periplasm] <=> Hypoxanthine [cytosol]

59. L-isoleucine reversible transport via proton symport (periplasm)
   H+ [periplasm] + L-Isoleucine [periplasm] <=> H+ [cytosol] + L-Isoleucine [cytosol]

60. L-leucine reversible transport via proton symport (periplasm)
   H+ [periplasm] + L-Leucine [periplasm] <=> H+ [cytosol] + L-Leucine [cytosol]

61. L-lysine transport via ABC system (periplasm), EC 3.6.3.21
   ATP [cytosol] + H2O [cytosol] + L-Lysine [periplasm] => ADP [cytosol] + H+ [cytosol] + L-Lysine [cytosol] + Phosphate [cytosol]
   Genes: WP_077718765.1 and WP_077721463.1

62. Melibiose transport in via symport (periplasm)
   H+ [periplasm] + Melibiose [periplasm] => H+ [cytosol] + Melibiose [cytosol]
   Genes: WP_077719140.1

63. Methanol reversible transport via diffusion (periplasm)
   Methanol [periplasm] <=> Methanol [cytosol]
   Genes: none (spontaneous)

64. Nitrate transport in via proton symport (periplasm)
   H+ [periplasm] + Nitrate [periplasm] => H+ [cytosol] + Nitrate [cytosol]

65. Oxalate:Formate antiporter (periplasm)
   Formate [cytosol] + Oxalate [periplasm] <=> Oxalate [cytosol] + Formate [periplasm]
   Genes: WP_077719204.1

66. Phosphatidate transport via ABC system (n-C12:0, periplasm)
   ATP [cytosol] + H2O [cytosol] + 1,2-didodecanoyl-sn-glycerol 3-phosphate [cytosol] => ADP [cytosol] + H+ [cytosol] + Phosphate [cytosol] + 1,2-didodecanoyl-sn-glycerol 3-phosphate [periplasm]
   Genes: WP_077718435.1 or WP_077718653.1

67. Phosphatidate transport via ABC system (n-C14:0, periplasm)
   ATP [cytosol] + H2O [cytosol] + 1,2-ditetradecanoyl-sn-glycerol 3-phosphate [cytosol] => ADP [cytosol] + H+ [cytosol] + Phosphate [cytosol] + 1,2-ditetradecanoyl-sn-glycerol 3-phosphate [periplasm]
   Genes: WP_077718435.1 or WP_077718653.1

68. Phosphatidate transport via ABC system (n-C14:1, periplasm)
   ATP [cytosol] + H2O [cytosol] + 1,2-ditetradec-7-enoyl-sn-glycerol 3-phosphate [cytosol] => ADP [cytosol] + H+ [cytosol] + Phosphate [cytosol] + 1,2-ditetradec-7-enoyl-sn-glycerol 3-phosphate [periplasm]
   Genes: WP_077718435.1 or WP_077718653.1

69. Phosphatidate transport via ABC system (n-C16:0, periplasm)
   ATP [cytosol] + H2O [cytosol] + 1,2-dihexadecanoyl-sn-glycerol 3-phosphate [cytosol] => ADP [cytosol] + H+ [cytosol] + Phosphate [cytosol] + 1,2-dihexadecanoyl-sn-glycerol 3-phosphate [periplasm]
   Genes: WP_077718435.1 or WP_077718653.1

70. Phosphatidate transport via ABC system (n-C16:1, periplasm)
   ATP [cytosol] + H2O [cytosol] + 1,2-dihexadec-9-enoyl-sn-glycerol 3-phosphate [cytosol] => ADP [cytosol] + H+ [cytosol] + Phosphate [cytosol] + 1,2-dihexadec-9-enoyl-sn-glycerol 3-phosphate [periplasm]
   Genes: WP_077718435.1 or WP_077718653.1

71. Phosphatidate transport via ABC system (n-C18:0, periplasm)
   ATP [cytosol] + H2O [cytosol] + 1,2-dioctadecanoyl-sn-glycerol 3-phosphate [cytosol] => ADP [cytosol] + H+ [cytosol] + Phosphate [cytosol] + 1,2-dioctadecanoyl-sn-glycerol 3-phosphate [periplasm]
   Genes: WP_077718435.1 or WP_077718653.1

72. Phosphatidate transport via ABC system (n-C18:1, periplasm)
   ATP [cytosol] + H2O [cytosol] + 1,2-dioctadec-11-enoyl-sn-glycerol 3-phosphate [cytosol] => ADP [cytosol] + H+ [cytosol] + Phosphate [cytosol] + 1,2-dioctadec-11-enoyl-sn-glycerol 3-phosphate [periplasm]
   Genes: WP_077718435.1 or WP_077718653.1

73. Phosphatidylethanolamine transport via ABC system (n-C12:0, periplasm)
   ATP [cytosol] + H2O [cytosol] + Phosphatidylethanolamine (didodecanoyl, n-C12:0) [cytosol] => ADP [cytosol] + H+ [cytosol] + Phosphate [cytosol] + Phosphatidylethanolamine (didodecanoyl, n-C12:0) [periplasm]
   Genes: WP_077718435.1 or WP_077718653.1

74. Phosphatidylethanolamine transport via ABC system (n-C14:0, periplasm)
   ATP [cytosol] + H2O [cytosol] + Phosphatidylethanolamine (ditetradecanoyl, n-C14:0) [cytosol] => ADP [cytosol] + H+ [cytosol] + Phosphate [cytosol] + Phosphatidylethanolamine (ditetradecanoyl, n-C14:0) [periplasm]
   Genes: WP_077718435.1 or WP_077718653.1

75. Phosphatidylethanolamine transport via ABC system (n-C14:1, periplasm)
   ATP [cytosol] + H2O [cytosol] + Phosphatidylethanolamine (ditetradec-7-enoyl, n-C14:1) [cytosol] => ADP [cytosol] + H+ [cytosol] + Phosphate [cytosol] + Phosphatidylethanolamine (ditetradec-7-enoyl, n-C14:1) [periplasm]
   Genes: WP_077718435.1 or WP_077718653.1

76. Phosphatidylethanolamine transport via ABC system (n-C16:0, periplasm)
   ATP [cytosol] + H2O [cytosol] + Phosphatidylethanolamine (dihexadecanoyl, n-C16:0) [cytosol] => ADP [cytosol] + H+ [cytosol] + Phosphate [cytosol] + Phosphatidylethanolamine (dihexadecanoyl, n-C16:0) [periplasm]
   Genes: WP_077718435.1 or WP_077718653.1

77. Phosphatidylethanolamine transport via ABC system (n-C16:1, periplasm)
   ATP [cytosol] + H2O [cytosol] + Phosphatidylethanolamine (dihexadec-9enoyl, n-C16:1) [cytosol] => ADP [cytosol] + H+ [cytosol] + Phosphate [cytosol] + Phosphatidylethanolamine (dihexadec-9enoyl, n-C16:1) [periplasm]
   Genes: WP_077718435.1 or WP_077718653.1

78. Phosphatidylethanolamine transport via ABC system (n-C18:0, periplasm)
   ATP [cytosol] + H2O [cytosol] + Phosphatidylethanolamine (dioctadecanoyl, n-C18:0) [cytosol] => ADP [cytosol] + H+ [cytosol] + Phosphate [cytosol] + Phosphatidylethanolamine (dioctadecanoyl, n-C18:0) [periplasm]
   Genes: WP_077718435.1 or WP_077718653.1

79. Phosphatidylethanolamine transport via ABC system (n-C18:1, periplasm)
   ATP [cytosol] + H2O [cytosol] + Phosphatidylethanolamine (dioctadec-11-enoyl, n-C18:1) [cytosol] => ADP [cytosol] + H+ [cytosol] + Phosphate [cytosol] + Phosphatidylethanolamine (dioctadec-11-enoyl, n-C18:1) [periplasm]
   Genes: WP_077718435.1 or WP_077718653.1

80. Phosphatidylglycerol transport via ABC system (n-C12:0, periplasm)
   ATP [cytosol] + H2O [cytosol] + Phosphatidylglycerol (didodecanoyl, n-C12:0) [cytosol] => ADP [cytosol] + H+ [cytosol] + Phosphate [cytosol] + Phosphatidylglycerol (didodecanoyl, n-C12:0) [periplasm]
   Genes: WP_077718435.1 or WP_077718653.1

81. Phosphatidylglycerol transport via ABC system (n-C14:0, periplasm)
   ATP [cytosol] + H2O [cytosol] + Phosphatidylglycerol (ditetradecanoyl, n-C14:0) [cytosol] => ADP [cytosol] + H+ [cytosol] + Phosphate [cytosol] + Phosphatidylglycerol (ditetradecanoyl, n-C14:0) [periplasm]
   Genes: WP_077718435.1 or WP_077718653.1

82. Phosphatidylglycerol transport via ABC system (n-C14:1, periplasm)
   ATP [cytosol] + H2O [cytosol] + Phosphatidylglycerol (ditetradec-7-enoyl, n-C14:1) [cytosol] => ADP [cytosol] + H+ [cytosol] + Phosphate [cytosol] + Phosphatidylglycerol (ditetradec-7-enoyl, n-C14:1) [periplasm]
   Genes: WP_077718435.1 or WP_077718653.1

83. Phosphatidylglycerol transport via ABC system (n-C16:0, periplasm)
   ATP [cytosol] + H2O [cytosol] + Phosphatidylglycerol (dihexadecanoyl, n-C16:0) [cytosol] => ADP [cytosol] + H+ [cytosol] + Phosphate [cytosol] + Phosphatidylglycerol (dihexadecanoyl, n-C16:0) [periplasm]
   Genes: WP_077718435.1 or WP_077718653.1

84. Phosphatidylglycerol transport via ABC system (n-C16:1, periplasm)
   ATP [cytosol] + H2O [cytosol] + Phosphatidylglycerol (dihexadec-9-enoyl, n-C16:1) [cytosol] => ADP [cytosol] + H+ [cytosol] + Phosphate [cytosol] + Phosphatidylglycerol (dihexadec-9-enoyl, n-C16:1) [periplasm]
   Genes: WP_077718435.1 or WP_077718653.1

85. Phosphatidylglycerol transport via ABC system (n-C18:0, periplasm)
   ATP [cytosol] + H2O [cytosol] + Phosphatidylglycerol (dioctadecanoyl, n-C18:0) [cytosol] => ADP [cytosol] + H+ [cytosol] + Phosphate [cytosol] + Phosphatidylglycerol (dioctadecanoyl, n-C18:0) [periplasm]
   Genes: WP_077718435.1 or WP_077718653.1

86. Phosphatidylglycerol transport via ABC system (n-C18:1, periplasm)
   ATP [cytosol] + H2O [cytosol] + Phosphatidylglycerol (dioctadec-11-enoyl, n-C18:1) [cytosol] => ADP [cytosol] + H+ [cytosol] + Phosphate [cytosol] + Phosphatidylglycerol (dioctadec-11-enoyl, n-C18:1) [periplasm]
   Genes: WP_077718435.1 or WP_077718653.1

87. Phosphatidylglycerophosphate transport via ABC system (n-C12:0, periplasm)
   ATP [cytosol] + H2O [cytosol] + Phosphatidylglycerophosphate (didodecanoyl, n-C12:0) [cytosol] => ADP [cytosol] + H+ [cytosol] + Phosphate [cytosol] + Phosphatidylglycerophosphate (didodecanoyl, n-C12:0) [periplasm]
   Genes: WP_077718435.1 or WP_077718653.1

88. Phosphatidylglycerophosphate transport via ABC system (n-C14:0, periplasm)
   ATP [cytosol] + H2O [cytosol] + Phosphatidylglycerophosphate (ditetradecanoyl, n-C14:0) [cytosol] => ADP [cytosol] + H+ [cytosol] + Phosphate [cytosol] + Phosphatidylglycerophosphate (ditetradecanoyl, n-C14:0) [periplasm]
   Genes: WP_077718435.1 or WP_077718653.1

89. Phosphatidylglycerophosphate transport via ABC system (n-C14:1, periplasm)
   ATP [cytosol] + H2O [cytosol] + Phosphatidylglycerophosphate (ditetradec-7-enoyl, n-C14:1) [cytosol] => ADP [cytosol] + H+ [cytosol] + Phosphate [cytosol] + Phosphatidylglycerophosphate (ditetradec-7-enoyl, n-C14:1) [periplasm]
   Genes: WP_077718435.1 or WP_077718653.1

90. Phosphatidylglycerophosphate transport via ABC system (n-C16:0, periplasm)
   ATP [cytosol] + H2O [cytosol] + Phosphatidylglycerophosphate (dihexadecanoyl, n-C16:0) [cytosol] => ADP [cytosol] + H+ [cytosol] + Phosphate [cytosol] + Phosphatidylglycerophosphate (dihexadecanoyl, n-C16:0) [periplasm]
   Genes: WP_077718435.1 or WP_077718653.1

91. Phosphatidylglycerophosphate transport via ABC system (n-C16:1, periplasm)
   ATP [cytosol] + H2O [cytosol] + Phosphatidylglycerophosphate (dihexadec-9-enoyl, n-C16:1) [cytosol] => ADP [cytosol] + H+ [cytosol] + Phosphate [cytosol] + Phosphatidylglycerophosphate (dihexadec-9-enoyl, n-C16:1) [periplasm]
   Genes: WP_077718435.1 or WP_077718653.1

92. Phosphatidylglycerophosphate transport via ABC system (n-C18:0, periplasm)
   ATP [cytosol] + H2O [cytosol] + Phosphatidylglycerophosphate (dioctadecanoyl, n-C18:0) [cytosol] => ADP [cytosol] + H+ [cytosol] + Phosphate [cytosol] + Phosphatidylglycerophosphate (dioctadecanoyl, n-C18:0) [periplasm]
   Genes: WP_077718435.1 or WP_077718653.1

93. Phosphatidylglycerophosphate transport via ABC system (n-C18:1, periplasm)
   ATP [cytosol] + H2O [cytosol] + Phosphatidylglycerophosphate (dioctadec-11-enoyl, n-C18:1) [cytosol] => ADP [cytosol] + H+ [cytosol] + Phosphate [cytosol] + Phosphatidylglycerophosphate (dioctadec-11-enoyl, n-C18:1) [periplasm]
   Genes: WP_077718435.1 or WP_077718653.1

94. Protoheme transport via ABC system (periplasm), EC 3.6.3.41
   ATP [cytosol] + H2O [cytosol] + Protoheme [cytosol] => ADP [cytosol] + H+ [cytosol] + Phosphate [cytosol] + Protoheme [periplasm]
   Genes: WP_077719033.1 and WP_077719034.1 and WP_077719039.1

95. Na+/Propionate symporter (periplasm)
   Sodium [periplasm] + Propionate (n-C3:0) [periplasm] => Sodium [cytosol] + Propionate (n-C3:0) [cytosol]
   Genes: WP_077719845.1

96. L-proline reversible transport via proton symport (periplasm)
   H+ [periplasm] + L-Proline [periplasm] <=> H+ [cytosol] + L-Proline [cytosol]
   Genes: WP_077719831.1

97. Na+/Proline-L symporter (periplasm)
   Sodium [periplasm] + L-Proline [periplasm] => Sodium [cytosol] + L-Proline [cytosol]
   Genes: WP_077719845.1

98. Putrescine transport via ABC system (periplasm), EC 3.6.3.31
   ATP [cytosol] + H2O [cytosol] + Putrescine [periplasm] => ADP [cytosol] + H+ [cytosol] + Phosphate [cytosol] + Putrescine [cytosol]
   Genes: WP_077718405.1

99. D-ribose transport via ABC system (periplasm), EC 3.6.3.17
   ATP [cytosol] + H2O [cytosol] + D-Ribose [periplasm] => ADP [cytosol] + H+ [cytosol] + Phosphate [cytosol] + D-Ribose [cytosol]
   Genes: WP_077721013.1

100. Salicin transport via PEPPyr  periplasm
   Phosphoenolpyruvate [cytosol] + Salicin [periplasm] => Pyruvate [cytosol] + Salicin 6-phosphate [cytosol]

101. Shikimate transport in via proton symport (periplasm)
   H+ [periplasm] + Shikimate [periplasm] => H+ [cytosol] + Shikimate [cytosol]
   Genes: WP_077718775.1

102. L-threonine efflux transport via proton antiport (periplasm)
   L-Threonine [cytosol] + H+ [periplasm] => H+ [cytosol] + L-Threonine [periplasm]
   Genes: WP_077721214.1

103. Toluene transport via diffusion
   Toluene [periplasm] <=> Toluene [cytosol]

104. L-tyrosine reversible transport via proton symport (periplasm)
   H+ [periplasm] + L-Tyrosine [periplasm] <=> H+ [cytosol] + L-Tyrosine [cytosol]
   Genes: WP_077718484.1

105. UHBZ1t LPAREN pp RPAREN
   H+ [periplasm] + 4-Hydroxybenzoate [periplasm] <=> 4-Hydroxybenzoate [cytosol] + H+ [cytosol]

106. L-valine reversible transport via proton symport (periplasm)
   H+ [periplasm] + L-Valine [periplasm] <=> H+ [cytosol] + L-Valine [cytosol]

107. D-xylose transport via ABC system (periplasm)
   ATP [cytosol] + H2O [cytosol] + D-Xylose [periplasm] => ADP [cytosol] + H+ [cytosol] + Phosphate [cytosol] + D-Xylose [cytosol]
   Genes: WP_077719896.1 and WP_077721327.1 and WP_077721332.1

108. L-xylulose transport in via proton symport (periplasm)
   H+ [periplasm] + L-Xylulose [periplasm] => H+ [cytosol] + L-Xylulose [cytosol]

109. D-carnitine outward transport (H+ antiport)
   D-Carnitine [periplasm] + H+ [periplasm] <=> D-Carnitine [cytosol] + H+ [cytosol]
   Genes: WP_077719831.1

110. L-carnitine/D-carnitine antiporter (periplasm)
   D-Carnitine [cytosol] + L-Carnitine [periplasm] => L-Carnitine [cytosol] + D-Carnitine [periplasm]

111. L-cysteine export via ABC system (cytoplasm to periplasm), EC 3.6.3.21
   ATP [cytosol] + L-Cysteine [cytosol] + H2O [cytosol] => ADP [cytosol] + H+ [cytosol] + Phosphate [cytosol] + L-Cysteine [periplasm]
   Genes: WP_077720302.1 and WP_077720303.1

112. L-cysteine uptake via ABC system (periplasm), EC 3.6.3.21
   ATP [cytosol] + H2O [cytosol] + L-Cysteine [periplasm] => ADP [cytosol] + L-Cysteine [cytosol] + H+ [cytosol] + Phosphate [cytosol]
   Genes: WP_077720655.1 and WP_077721004.1 and WP_077721463.1

113. Glutathione export via ABC system (cytoplasm to periplasm)
   ATP [cytosol] + Reduced glutathione [cytosol] + H2O [cytosol] => ADP [cytosol] + H+ [cytosol] + Phosphate [cytosol] + Reduced glutathione [periplasm]
   Genes: WP_077719226.1 or (WP_077720302.1 and WP_077720303.1)

114. Reduced glutathione via ABC system (periplasm)
   ATP [cytosol] + H2O [cytosol] + Reduced glutathione [periplasm] => ADP [cytosol] + Reduced glutathione [cytosol] + H+ [cytosol] + Phosphate [cytosol]
   Genes: WP_077720026.1 and WP_077720027.1 and WP_077720028.1 and WP_077720780.1

Genes: WP_077719946.1, WP_077721356.1, WP_077719967.1, WP_077720895.1, WP_077718908.1, WP_077721440.1, WP_077718779.1, WP_077720069.1, WP_077718778.1, WP_077718781.1, WP_077719831.1, WP_077720302.1, WP_077720303.1, WP_077720655.1, WP_077721004.1, WP_077721463.1, WP_077720330.1, WP_077719186.1, WP_077719356.1, WP_077718795.1, WP_077721236.1, WP_077721237.1, WP_077721347.1, WP_077719226.1, WP_077720026.1, WP_077720027.1, WP_077720028.1, WP_077720780.1, WP_077718765.1, WP_077719140.1, WP_077719204.1, WP_077718435.1, WP_077718653.1, WP_077719033.1, WP_077719034.1, WP_077719039.1, WP_077719845.1, WP_077718405.1, WP_077721013.1, WP_077718775.1, WP_077721214.1, WP_077718484.1, WP_077719896.1, WP_077721327.1, WP_077721332.1

Subsystem: Transport, Inner Membrane